A KEGG organism pathway
Organism: Bifidobacterium crudilactis UW_FK_BIF1_1
Projected from a reference pathway through KEGG orthologs, so not all of it need apply to this organism.
Only part of this genome's gene assignments is listed here.

## Reactions
D-Ribose 5-phosphate + D-Glyceraldehyde 3-phosphate + L-Glutamine => Pyridoxal phosphate. D-Ribose 5-phosphate + D-Glyceraldehyde 3-phosphate + L-Glutamine <=> Pyridoxal phosphate + L-Glutamate + 3 H2O + Orthophosphate (R10089, EC 4.3.3.6). Catalysed by pyridoxal 5'-phosphate synthase pdxS subunit: pdxS (ACFWT0_05265).

Name of this pathway: Vitamin B6 metabolism - Bifidobacterium crudilactis UW_FK_BIF1_1
KEGG pathway bcru00750
Class: Metabolism > Metabolism of cofactors and vitamins
